Organism: Camelina sativa

Inferred computationally, by protein orthology, from the curated rice pathway; names of forms and residue numbers follow that pathway's proteins.

Steps (the source gives no order):

1. eriodictyol+O2+alpha-ketoglutarate->dihydroquercetin+CO2+succinate
Inputs: eriodictyol + O2 + 2OG
Outputs: dihydroquercetin + CO2 + SUCCA
Compartment: cytosol
Enzyme or catalyst: Homologues of Flavanone-3-hydroxylase, putative (LOC_Os04g56700.1), flavanone 3-dioxygenase activity (EC 1.14.11.9)
Where:
  2OG = 2-oxoglutarate(2-)
  dihydroquercetin = (+)-taxifolin
  SUCCA = succinate(2-)
  Homologues of Flavanone-3-hydroxylase, putative (LOC_Os04g56700.1) = any of LOC104711665, LOC104780958, LOC104791360

2. dihydrokaempferol + NADPH + H+ + O2 -> dihydroquercetin + NADP+ + H2O
Inputs: dihydrokaempferol + NADPH + H+ + O2
Outputs: dihydroquercetin + NADP+ + H2O
Compartment: cytosol
Enzyme or catalyst: Homologues of flavonoid-3-hydroxylase (LOC_OS10G16974.1), flavonoid 3'-monooxygenase activity (EC 1.14.14.82)
Where:
  Homologues of flavonoid-3-hydroxylase (LOC_OS10G16974.1) = any of LOC104708304, LOC104769003, LOC104734816

Participating genes (6): LOC104708304, LOC104711665, LOC104734816, LOC104769003, LOC104780958, LOC104791360

These steps make up the pathway: Leucodelphinidin biosynthesis
Plant Reactome R-CST-1119322; GO: obsolete leucoanthocyanidin biosynthetic process (GO:0051557)

Part of: Secondary metabolism